Sulfur metabolism - Microbulbifer pacificus
KEGG pathway mpaf00920
Organism: Microbulbifer pacificus (Prokaryotes > Bacteria > other Gammaproteobacteria > Microbulbifer)
Derived from the reference map by orthology, which does not show that the pathway is active here.
Class: Metabolism > Energy metabolism

[Assimilatory sulfate reduction, sulfate => H2S (module M00176, complete in this genome)]
1. Sulfate <=> Adenylyl sulfate. ATP + Sulfate <=> Diphosphate + Adenylyl sulfate (R00529, EC 2.7.7.4). Catalysed by sulfate adenylyltransferase: sat (R5R33_04860).
2. Adenylyl sulfate => 3'-Phosphoadenylyl sulfate. ATP + Adenylyl sulfate <=> ADP + 3'-Phosphoadenylyl sulfate (R00509, EC 2.7.1.25). Catalysed by adenylylsulfate kinase: cysC (R5R33_17085).
3. 3'-Phosphoadenylyl sulfate => Sulfite. Thioredoxin + 3'-Phosphoadenylyl sulfate <=> Thioredoxin disulfide + Sulfite + Adenosine 3',5'-bisphosphate (R02021, EC 1.8.4.8). Catalysed by phosphoadenosine phosphosulfate reductase: R5R33_04765.
4. Sulfite <=> Hydrogen sulfide. Hydrogen sulfide + 3 NADP+ + 3 H2O <=> Sulfite + 3 NADPH + 3 H+ (R00858, EC 1.8.1.2). Catalysed by sulfite reductase (NADPH) flavoprotein alpha-component: R5R33_16245; sulfite reductase (NADPH) hemoprotein beta-component: R5R33_01075.

[Cysteine biosynthesis, serine => cysteine (module M00021, complete in this genome)]
1. L-Serine => O-Acetyl-L-serine. L-Serine + Acetyl-CoA <=> O-Acetyl-L-serine + CoA (R00586, EC 2.3.1.30). Catalysed by serine O-acetyltransferase: cysE (R5R33_05090), cysE (R5R33_10995).
2. O-Acetyl-L-serine + Hydrogen sulfide => L-Cysteine. O-Acetyl-L-serine + Hydrogen sulfide <=> L-Cysteine + Acetate (R00897, EC 2.5.1.47). Catalysed by cysteine synthase: cysK (R5R33_10540).

[Dimethylsulfoniopropionate (DMSP) degradation, demethylation pathway, DMSP => methanethiol (module M00990, partly present)]
1. S,S-Dimethyl-beta-propiothetin => 3-(Methylthio)propanoate. Reaction R10333. No gene is listed for this step.
2. 3-(Methylthio)propanoate => 3-(Methylthio)propanoyl-CoA. ATP + 3-(Methylthio)propanoate + CoA <=> AMP + Diphosphate + 3-(Methylthio)propanoyl-CoA (R10820, EC 6.2.1.44). Catalysed by 3-(methylthio)propionyl---CoA ligase: R5R33_07770.
3. 3-(Methylthio)propanoyl-CoA => 3-(Methylthio)acryloyl-CoA. 3-(Methylthio)propanoyl-CoA + Acceptor <=> 3-(Methylthio)acryloyl-CoA + Reduced acceptor (R11130, EC 1.3.99.41). Catalysed by 3-(methylsulfanyl)propanoyl-CoA dehydrogenase: R5R33_08195, R5R33_16565.
4. 3-(Methylthio)acryloyl-CoA => Methanethiol + Acetaldehyde. Reaction R10936. No gene is listed for this step.

[Further reactions]
* Thiosulfate => Sulfate. Thiosulfate + 5 H2O + 8 Ferricytochrome c <=> 2 Sulfate + 8 Ferrocytochrome c + 10 H+ (R10151). Catalysed by L-cysteine S-thiosulfotransferase: soxA (R5R33_13475); L-cysteine S-thiosulfotransferase: soxX (R5R33_13480); S-sulfosulfanyl-L-cysteine sulfohydrolase: soxB (R5R33_13485); sulfane dehydrogenase subunit SoxC: soxC (R5R33_13455); sulfur-oxidizing protein SoxY: soxY (R5R33_13465); sulfur-oxidizing protein SoxZ: soxZ (R5R33_13470); S-disulfanyl-L-cysteine oxidoreductase SoxD: R5R33_13460.
* 3'-Phosphoadenylyl sulfate => Adenylyl sulfate. 3'-Phosphoadenylyl sulfate + H2O <=> Adenylyl sulfate + Orthophosphate (R00508, EC 3.1.3.7). Catalysed by 3'(2'), 5'-bisphosphate nucleotidase: cysQ (R5R33_10545).
* Sulfite => Sulfate. Sulfite + H2O + 2 Ferricytochrome c <=> Sulfate + 2 Ferrocytochrome c + 2 H+ (R00528, EC 1.8.2.1). Catalysed by sulfite dehydrogenase (cytochrome) subunit A: R5R33_08305.
* O-Succinyl-L-homoserine + Hydrogen sulfide => Succinate + L-Homocysteine. O-Succinyl-L-homoserine + Hydrogen sulfide <=> L-Homocysteine + Succinate (R01288, EC 2.5.1.-). Catalysed by O-succinylhomoserine sulfhydrylase: R5R33_04020.
* Hydrogen sulfide => Polysulfide. n Hydrogen sulfide + n Quinone <=> Polysulfide + n Hydroquinone (R10152, EC 1.8.5.4). Catalysed by sulfide:quinone oxidoreductase: R5R33_12695.
* Thiosulfate => Sulfite. Thiosulfate + Cyanide ion <=> Sulfite + Thiocyanate (R01931, EC 2.8.1.1). Catalysed by thiosulfate/3-mercaptopyruvate sulfurtransferase: R5R33_08400, R5R33_01175.
* L-Homoserine => O-Succinyl-L-homoserine. Succinyl-CoA + L-Homoserine <=> CoA + O-Succinyl-L-homoserine (R01777, EC 2.3.1.46). Catalysed by homoserine O-acetyltransferase/O-succinyltransferase: R5R33_08605.

[Modules complete in this genome]
* Cysteine biosynthesis, serine => cysteine (M00021)
* Assimilatory sulfate reduction, sulfate => H2S (M00176)
* Sulfur oxidation, SOX system, thiosulfate => sulfate (M00595)
